Peptidoglycan recycling in Oceanisphaera psychrotolerans

Class: Cell wall biogenesis. Proteins placed by automatic annotation (unreviewed entries).

Member: anhydro-N-acetylmuramic acid kinase (EC 2.7.1.170). Genes: anmK (BFR47_12320, A0A1J4QHT6)
  1,6-anhydro-N-acetyl-beta-muramate + ATP + H2O = N-acetyl-D-muramate 6-phosphate + ADP + H(+) [RHEA:24952]
Member: N-acetylmuramic acid 6-phosphate etherase (EC 4.2.1.126). Genes: murQ (BFR47_12325, A0A1J4QF33)
  N-acetyl-D-muramate 6-phosphate + H2O = N-acetyl-D-glucosamine 6-phosphate + (R)-lactate [RHEA:26410]
Member: UDP-N-acetylmuramate L-alanyl-gamma-D-glutamyl-meso-2,6-diaminoheptanedioate ligase (EC 6.3.2.45). Genes: mpl (BFR47_14245, A0A1J4QDA8)
  UDP-N-acetyl-alpha-D-muramate + L-alanyl-gamma-D-glutamyl-meso-2,6-diaminopimelate + ATP = UDP-N-acetyl-alpha-D-muramoyl-L-alanyl-gamma-D-glutamyl-meso-2,6-diaminopimelate + ADP + phosphate + H(+) [RHEA:29563]
Other members. Genes: nagZ (BFR47_02855, A0A1J4QGL0)
